# Glycine, serine and threonine metabolism - Condylostylus longicornis
KEGG pathway clon00260
Organism: Condylostylus longicornis (Eukaryotes > Animals > Insects > Diptera)
Genes are placed on KEGG's reference pathway by orthology. The organism may not use every step.
Class: Metabolism > Amino acid metabolism

[Serine biosynthesis, glycerate-3P => serine (module M00020, complete in this genome)]
Step 1: 3-Phospho-D-glycerate <=> 3-Phosphonooxypyruvate. 3-Phospho-D-glycerate + NAD+ <=> 3-Phosphonooxypyruvate + NADH + H+ (R01513, EC 1.1.1.95). Catalysed by D-3-phosphoglycerate dehydrogenase / 2-oxoglutarate reductase: 129611032.
Step 2: 3-Phosphonooxypyruvate <=> O-Phospho-L-serine. O-Phospho-L-serine + 2-Oxoglutarate <=> 3-Phosphonooxypyruvate + L-Glutamate (R04173, EC 2.6.1.52). Catalysed by phosphoserine aminotransferase: 129611785.
Step 3: O-Phospho-L-serine => L-Serine. O-Phospho-L-serine + H2O <=> L-Serine + Orthophosphate (R00582, EC 3.1.3.3). Catalysed by phosphoserine phosphatase: aay (129606683).

[Glycine cleavage system (module M00621, complete in this genome)]
Step 1: Glycine + Lipoylprotein <=> [Protein]-S8-aminomethyldihydrolipoyllysine + CO2 (R03425, EC 1.4.4.2). Catalysed by glycine cleavage system P protein (glycine dehydrogenase): 129608215.
Step 2: [Protein]-S8-aminomethyldihydrolipoyllysine + Tetrahydrofolate <=> Dihydrolipoylprotein + 5,10-Methylenetetrahydrofolate + Ammonia (R04125, EC 2.1.2.10). Catalysed by glycine cleavage system T protein (aminomethyltransferase): 129619061.
Step 3: Dihydrolipoylprotein => Lipoylprotein. Dihydrolipoylprotein + NAD+ <=> Lipoylprotein + NADH + H+ (R03815, EC 1.8.1.4). Catalysed by dihydrolipoyl dehydrogenase: 129610177.
Step 4: From the substrate of step 2: Glycine + Tetrahydrofolate => Ammonia + 5,10-Methylenetetrahydrofolate. Glycine + Tetrahydrofolate + NAD+ <=> 5,10-Methylenetetrahydrofolate + Ammonia + CO2 + NADH + H+ (R01221, EC 1.4.1.27). Catalysed by glycine cleavage system P protein (glycine dehydrogenase): 129608215; dihydrolipoyl dehydrogenase: 129610177; glycine cleavage system T protein (aminomethyltransferase): 129619061; glycine cleavage system H protein: ppl (129615505), 129617860.

[Cysteine biosynthesis, homocysteine + serine => cysteine (module M00338, complete in this genome)]
Step 1: L-Serine + L-Homocysteine => L-Cystathionine. L-Serine + L-Homocysteine <=> L-Cystathionine + H2O (R01290, EC 4.2.1.22). Catalysed by cystathionine beta-synthase: 129613165.
Step 2: L-Cystathionine <=> L-Cysteine. L-Cystathionine + H2O <=> L-Cysteine + Ammonia + 2-Oxobutanoate (R01001, EC 4.4.1.1). Catalysed by cystathionine gamma-lyase: Cth (129613151).

[Further reactions]
* Glycine <=> L-Serine. 5,10-Methylenetetrahydrofolate + Glycine + H2O <=> Tetrahydrofolate + L-Serine (R00945, EC 2.1.2.1). Catalysed by glycine hydroxymethyltransferase: Shmt (129610372), 129617047.
* L-Serine => Pyruvate. L-Serine <=> Pyruvate + Ammonia (R00220, EC 4.3.1.19). Catalysed by threonine dehydratase: 129611760.
* Betaine aldehyde => Betaine. Betaine aldehyde + NAD+ + H2O <=> Betaine + NADH + 2 H+ (R02565, EC 1.2.1.8). Catalysed by aldehyde dehydrogenase family 7 member A1: Aldh7A1 (129605247).
* Betaine aldehyde => Betaine. Betaine aldehyde + NADP+ + H2O <=> Betaine + NADPH + 2 H+ (R02566, EC 1.2.1.8). Catalysed by aldehyde dehydrogenase family 7 member A1: Aldh7A1.
* L-Threonine <=> Glycine. L-Threonine <=> Glycine + Acetaldehyde (R00751, EC 4.1.2.48). Catalysed by threonine aldolase: 129611806.
* Glycine => Glyoxylate. Glycine + H2O + Oxygen <=> Glyoxylate + Ammonia + Hydrogen peroxide (R00366, EC 1.4.3.3). Catalysed by D-amino-acid oxidase: Daao2 (129610649).
* Glycine <=> Sarcosine. S-Adenosyl-L-methionine + Glycine <=> S-Adenosyl-L-homocysteine + Sarcosine (R00367, EC 2.1.1.20). Catalysed by glycine N-methyltransferase: 129614242.
* Glycine <=> L-2-Amino-3-oxobutanoic acid. Acetyl-CoA + Glycine <=> CoA + L-2-Amino-3-oxobutanoic acid (R00371, EC 2.3.1.29). Catalysed by glycine C-acetyltransferase: Gcat (129606244).
* Aminoacetone => Methylglyoxal. Aminoacetone + H2O + Oxygen <=> Methylglyoxal + Ammonia + Hydrogen peroxide (R02529, EC 1.4.3.4). Catalysed by monoamine oxidase: shps (129607044).
* Glycine <=> Glyoxylate. Glycine + 2-Oxoglutarate <=> Glyoxylate + L-Glutamate (R00372, EC 2.6.1.44). Catalysed by alanine-glyoxylate transaminase / (R)-3-amino-2-methylpropionate-pyruvate transaminase: 129610290; alanine-glyoxylate transaminase / serine-glyoxylate transaminase / serine-pyruvate transaminase: 129611035, 129617136.
* Glycine => 5-Aminolevulinate. Succinyl-CoA + Glycine <=> 5-Aminolevulinate + CoA + CO2 (R00830, EC 2.3.1.37). Catalysed by 5-aminolevulinate synthase: Alas (129607302).
* Glycine <=> L-Allothreonine. L-Allothreonine <=> Glycine + Acetaldehyde (R06171, EC 4.1.2.48). Catalysed by threonine aldolase: 129611806.
* L-Threonine => 2-Oxobutanoate. L-Threonine <=> 2-Oxobutanoate + Ammonia (R00996, EC 4.3.1.19). Catalysed by threonine dehydratase: 129611760.
* L-Threonine => L-2-Amino-3-oxobutanoic acid. L-Threonine + NAD+ <=> L-2-Amino-3-oxobutanoic acid + NADH + H+ (R01465, EC 1.1.1.103). Catalysed by threonine 3-dehydrogenase: Tdh (129605905).
* L-Serine <=> Hydroxypyruvate. L-Serine + Pyruvate <=> Hydroxypyruvate + L-Alanine (R00585, EC 2.6.1.51). Catalysed by alanine-glyoxylate transaminase / serine-glyoxylate transaminase / serine-pyruvate transaminase: 129611035, 129617136.
* L-Serine <=> Glycine. L-Serine + Glyoxylate <=> Hydroxypyruvate + Glycine (R00588, EC 2.6.1.45). Catalysed by alanine-glyoxylate transaminase / serine-glyoxylate transaminase / serine-pyruvate transaminase: 129611035, 129617136.
* L-Serine <=> D-Serine (R00589, EC 5.1.1.18). Catalysed by serine racemase: 129617993.
* L-Serine => L-Cysteine. L-Serine + Hydrogen sulfide <=> L-Cysteine + H2O (R00891, EC 4.2.1.22). Catalysed by cystathionine beta-synthase: 129613165.
* L-Serine => L-Tryptophan. L-Serine + Indoleglycerol phosphate <=> L-Tryptophan + D-Glyceraldehyde 3-phosphate + H2O (R02722, EC 4.2.1.20). Catalysed by tryptophan synthase: 129618272.
* D-Glycerate <=> Hydroxypyruvate. D-Glycerate + NAD+ <=> Hydroxypyruvate + NADH + H+ (R01388, EC 1.1.1.81). Catalysed by glyoxylate/hydroxypyruvate reductase: 129609593, 129609696.
* D-Glycerate <=> Hydroxypyruvate. D-Glycerate + NADP+ <=> Hydroxypyruvate + NADPH + H+ (R01392, EC 1.1.1.79, 1.1.1.81). Catalysed by glyoxylate/hydroxypyruvate reductase: 129609593, 129609696.
* D-Glycerate => 2-Phospho-D-glycerate. D-Glycerate + ATP <=> 2-Phospho-D-glycerate + ADP (R08572, EC 2.7.1.165). Catalysed by glycerate 2-kinase: 129615489.
* 2-Phospho-D-glycerate <=> 3-Phospho-D-glycerate (R01518, EC 5.4.2.11). Catalysed by 2,3-bisphosphoglycerate-dependent phosphoglycerate mutase: 129607119, 129611897.

[Modules complete in this genome]
* Serine biosynthesis, glycerate-3P => serine (M00020)
* Cysteine biosynthesis, homocysteine + serine => cysteine (M00338)
* Glycine cleavage system (M00621)
